L-lysine biosynthesis via DAP pathway in Alkalibacterium kapii

Class: Amino-acid biosynthesis. Proteins placed by automatic annotation (unreviewed entries).

Sub-pathway: (S)-tetrahydrodipicolinate from L-aspartate
Step 1 of 4: aspartate kinase (EC 2.7.2.4). Genes: AKA01nite_07840 (A0A511ATW7)
  L-aspartate + ATP = 4-phospho-L-aspartate + ADP [RHEA:23776]
Step 2 of 4: aspartate-semialdehyde dehydrogenase (EC 1.2.1.11). Genes: asd (AKA01nite_07830, A0A511AVL0)
  L-aspartate 4-semialdehyde + phosphate + NADP(+) = 4-phospho-L-aspartate + NADPH + H(+) [RHEA:24284]
Step 3 of 4: 4-hydroxy-tetrahydrodipicolinate synthase (EC 4.3.3.7). Genes: dapA (AKA01nite_07820, A0A511ASI9)
  L-aspartate 4-semialdehyde + pyruvate = (2S,4S)-4-hydroxy-2,3,4,5-tetrahydrodipicolinate + H2O + H(+) [RHEA:34171]
Step 4 of 4: 4-hydroxy-tetrahydrodipicolinate reductase (EC 1.17.1.8). Genes: dapB (AKA01nite_07810, A0A511ASI2)
  (S)-2,3,4,5-tetrahydrodipicolinate + NAD(+) + H2O = (2S,4S)-4-hydroxy-2,3,4,5-tetrahydrodipicolinate + NADH + H(+) [RHEA:35323]
  (S)-2,3,4,5-tetrahydrodipicolinate + NADP(+) + H2O = (2S,4S)-4-hydroxy-2,3,4,5-tetrahydrodipicolinate + NADPH + H(+) [RHEA:35331]

Sub-pathway: DL-2,6-diaminopimelate from (S)-tetrahydrodipicolinate
Step 1 of 1: diaminopimelate dehydrogenase (EC 1.4.1.16). Genes: AKA01nite_12040 (A0A511AV92)
  meso-2,6-diaminopimelate + NADP(+) + H2O = (S)-2-amino-6-oxoheptanedioate + NH4(+) + NADPH + H(+) [RHEA:13561]

Sub-pathway: L-lysine from DL-2,6-diaminopimelate
Step 1 of 1: diaminopimelate decarboxylase (EC 4.1.1.20). Genes: lysA (AKA01nite_05830, A0A511AV35)
  meso-2,6-diaminopimelate + H(+) = L-lysine + CO2 [RHEA:15101]
